Biotin metabolism - Paenibacillus litoralis MBLB4367
KEGG pathway plir00780
Organism: Paenibacillus litoralis MBLB4367 (Prokaryotes > Bacteria > Bacilli > Caryophanales)
Derived from the reference map by orthology, which does not show that the pathway is active here.
Only part of this genome's gene assignments is listed here.
Class: Metabolism > Metabolism of cofactors and vitamins

## Reactions
  Malonyl-[acp] methyl ester => 3-Ketoglutaryl-[acp] methyl ester. Malonyl-[acp] methyl ester + Malonyl-[acyl-carrier protein] <=> 3-Ketoglutaryl-[acp] methyl ester + CO2 + Acyl-carrier protein (R10115, EC 2.3.1.179). Catalysed by 3-oxoacyl-[acyl-carrier-protein] synthase II: fabF (ACKGJP_22350).
  Glutaryl-[acp] methyl ester => 3-Ketopimeloyl-[acp] methyl ester. Glutaryl-[acp] methyl ester + Malonyl-[acyl-carrier protein] <=> 3-Ketopimeloyl-[acp] methyl ester + CO2 + Acyl-carrier protein (R10119, EC 2.3.1.179). Catalysed by 3-oxoacyl-[acyl-carrier-protein] synthase II: fabF.
